A KEGG organism pathway
Organism: Platalea leucorodia (Eurasian spoonbill) (Eukaryotes > Animals > Birds > Pelecaniformes)
Derived from the reference map by orthology, which does not show that the pathway is active here.
Only part of this genome's gene assignments is listed here.

Interactions and regulation (reference wiring, genes placed by orthology)
Key: -> activation, -| inhibition, => induced expression, =| repressed expression, --- binding, -+- dissociation, ..> indirect effect, -/- lost interaction, ... state change.
TRIM25 -> RIGI (ubiquitination)
RIGI -> MAVS
MAVS --- TRAF3; TRADD; TRAF2
TRADD --- TRAF3; TANK; FADD
TRAF3 --- TANK
ADAR -| RNA
TKFC -| IFIH1
IFIH1 -> MAVS
NLRX1 -| MAVS

Genes
TKFC (309593407): triose/dihydroxyacetone kinase / FAD-AMP lyase (cyclizing) [K00863; EC 2.7.1.28, 2.7.1.29, 4.6.1.15]
FADD (309593491): FAS-associated death domain protein [K02373]
TRADD (309593946): tumor necrosis factor receptor type 1-associated DEATH domain protein [K03171]
TRAF2 (309597797): TNF receptor-associated factor 2 [K03173; EC 2.3.2.27]
TRAF3 (309592895): TNF receptor-associated factor 3 [K03174]
MAPK8 (309588898): mitogen-activated protein kinase 8/9/10 (c-Jun N-terminal kinase) [K04440; EC 2.7.11.24]
MAPK10 (309592764): mitogen-activated protein kinase 8/9/10 (c-Jun N-terminal kinase) [K04440; EC 2.7.11.24]
MAPK9 (309596011): mitogen-activated protein kinase 8/9/10 (c-Jun N-terminal kinase) [K04440; EC 2.7.11.24]
MAPK11 (309589049): p38 MAP kinase [K04441; EC 2.7.11.24]
MAPK12 (309589050): p38 MAP kinase [K04441; EC 2.7.11.24]
MAPK14 (309599098): p38 MAP kinase [K04441; EC 2.7.11.24]
MAPK13 (309599177): p38 MAP kinase [K04441; EC 2.7.11.24]
CHUK (309589123): inhibitor of nuclear factor kappa-B kinase subunit alpha [K04467; EC 2.7.11.10]
LOC309602060 (309602060): interferon alpha [K05414]
LOC309601688 (309601688): interferon beta [K05415]
LOC309592500 (309592500): interleukin 12B [K05425]
IL12B (309596003): interleukin 12B [K05425]
TRIM25 (309597537): tripartite motif-containing protein 25 [K10652; EC 2.3.2.27]
DDX3X (309601933): ATP-dependent RNA helicase DDX3X [K11594; EC 5.6.2.7]
RIGI (309602915): ATP-dependent RNA helicase DDX58 [K12646; EC 5.6.2.6]
IFIH1 (309590837): interferon-induced helicase C domain-containing protein 1 [K12647; EC 5.6.2.6]
MAVS (309592663): mitochondrial antiviral-signaling protein [K12648]
TANK (309591279): TRAF family member-associated NF-kappa-B activator [K12650]
NLRX1 (309599359): NLR family member X1 [K12653]
ADAR (309600727): double-stranded RNA-specific adenosine deaminase [K12968; EC 3.5.4.37]

The pathway described above: RIG-I-like receptor signaling pathway - Platalea leucorodia (Eurasian spoonbill)
KEGG pathway plec04622
Class: Organismal Systems > Immune system
